Clusters of the STRING functional association network
Organism: Veillonella parvula

Riboflavin metabolism, and Amino acid salvage: mtaD, mtnA, GCA_002005185_01589, hslO, ribH, ribBA, GCA_002005185_01593, ribD
Pyruvate metabolism, and Valine, leucine and isoleucine biosynthesis: GCA_002005185_00035, ilvC, D3219_09735, GCA_002005185_00078, D3219_09745, ilvD, D3219_02520, GCA_002005185_00107, CYK26_04160, GCA_002005185_00180, fumC, GCA_002005185_00413, GCA_002005185_00414, GCA_002005185_00415, GCA_002005185_00427, CYK26_07870, GCA_002005185_00475, GCA_002005185_00476, leuA, leuC, leuD, leuB, GCA_002005185_00785, pflA, grcA, pflB, CYK26_08920, DWV36_00135, GCA_002005185_01139, birA, GCA_002005185_01386, GCA_002005185_01595, GCA_002005185_01701, ackA, DWV36_05385, D3219_04680, mmdA, mce, meaB, CYK26_07555, D3219_04650, GCA_002005185_01900, GCA_002005185_01943, GCA_002005185_01944, GCA_002005185_01964, GCA_002005185_01965
Pyruvate metabolism, and Valine, leucine and isoleucine biosynthesis: GCA_002005185_00035, ilvC, D3219_09735, GCA_002005185_00078, D3219_09745, ilvD, D3219_02520, GCA_002005185_00107, CYK26_04160, GCA_002005185_00180, fumC, GCA_002005185_00413, GCA_002005185_00414, GCA_002005185_00415, GCA_002005185_00427, leuA, leuC, leuD, leuB, GCA_002005185_00785, pflA, grcA, pflB, CYK26_08920, DWV36_00135, GCA_002005185_01139, GCA_002005185_01595, GCA_002005185_01701, ackA, DWV36_05385, GCA_002005185_01900, GCA_002005185_01943, GCA_002005185_01944, GCA_002005185_01964, GCA_002005185_01965
Valine, leucine and isoleucine biosynthesis, and Pyruvate metabolism: GCA_002005185_00035, ilvC, D3219_09735, GCA_002005185_00078, D3219_09745, ilvD, D3219_02520, GCA_002005185_00107, leuA, leuC, leuD, leuB, GCA_002005185_00785, pflA, grcA, pflB, CYK26_08920, GCA_002005185_01139, GCA_002005185_01595, GCA_002005185_01701, DWV36_05385, GCA_002005185_01964, GCA_002005185_01965
Pyruvate metabolism: GCA_002005185_00035, D3219_02520, GCA_002005185_00107, GCA_002005185_00785, pflA, grcA, pflB, CYK26_08920, GCA_002005185_01139, GCA_002005185_01595, GCA_002005185_01701, DWV36_05385
Pyruvate ferredoxin/flavodoxin oxidoreductase, and Lactate dehydrogenase activity: GCA_002005185_00035, D3219_02520, GCA_002005185_00107, GCA_002005185_01139, GCA_002005185_01701
Valine, leucine and isoleucine biosynthesis: ilvC, D3219_09735, GCA_002005185_00078, D3219_09745, ilvD, leuA, leuC, leuD, leuB, GCA_002005185_01964, GCA_002005185_01965
C5-Branched dibasic acid metabolism: D3219_09735, GCA_002005185_00078, D3219_09745, GCA_002005185_01964, GCA_002005185_01965
rRNA-binding: rplE, rplN, rplP, rplB, rplD, rplC, rpsJ
Fumarate hydratase (Fumerase), and Fe-S hydro-lyase, tartrate dehydratase beta-type, catalytic domain: CYK26_04160, GCA_002005185_00180, fumC, DWV36_00135, GCA_002005185_01943, GCA_002005185_01944
Valine, leucine and isoleucine degradation, and SIMIBI class G3E GTPase, ArgK/MeaB: CYK26_07870, GCA_002005185_00475, GCA_002005185_00476, mce, meaB, CYK26_07555, D3219_04650
Pentose phosphate pathway, and Glycolysis: GCA_002005185_00050, GCA_002005185_00198, CYK26_04385, GCA_002005185_00224, GCA_002005185_00227, GCA_002005185_00228, rbsK, deoC, GCA_002005185_01045, GCA_002005185_01046, fsa, glpX, prs, DWV36_07565, GCA_002005185_01409, deoB, GCA_002005185_01442, GCA_002005185_01443, GCA_002005185_01713, eno, gpmI, tpiA, pgk, gap, GCA_002005185_01793
Glycolytic process, and Phosphotransferase system (PTS): GCA_002005185_00050, CYK26_04385, GCA_002005185_00224, GCA_002005185_00227, GCA_002005185_00228, fsa, glpX, DWV36_07565, GCA_002005185_01442, GCA_002005185_01443, GCA_002005185_01713, eno, gpmI, tpiA, pgk, gap, GCA_002005185_01793
Glycolysis, and Pentose phosphate pathway: GCA_002005185_00050, fsa, glpX, DWV36_07565, GCA_002005185_01442, GCA_002005185_01443, GCA_002005185_01713, eno, gpmI, tpiA, pgk, gap
Pentose phosphate pathway: GCA_002005185_00050, fsa, glpX, DWV36_07565, GCA_002005185_01442, GCA_002005185_01443, GCA_002005185_01713
Glycolysis: eno, gpmI, tpiA, pgk, gap
Phosphotransferase system (PTS): CYK26_04385, GCA_002005185_00224, GCA_002005185_00227, GCA_002005185_00228, GCA_002005185_01793
Pentose phosphate pathway: GCA_002005185_00198, rbsK, deoC, prs, GCA_002005185_01409, deoB
Mixed, incl. Peptidyl-glutamine methylation, and G5 domain: GCA_002005185_00177, GCA_002005185_00178, CYK26_00120, GCA_002005185_01736, GCA_002005185_01737, GCA_002005185_01738, prmC, prfA, GCA_002005185_01741, CYK26_02575, GCA_002005185_01744, D3219_07100
Mixed, incl. Peptidyl-glutamine methylation, and Methylation: GCA_002005185_01736, GCA_002005185_01737, GCA_002005185_01738, prmC, prfA, GCA_002005185_01741
Mixed, incl. Regulation of developmental process, and Penicillin binding: GCA_002005185_00171, GCA_002005185_00221, D3219_07900, D3219_07895, GCA_002005185_00560, GCA_002005185_00562, GCA_002005185_00563, CYK26_08215, CYK26_08220, GCA_002005185_00772, GCA_002005185_00825, GCA_002005185_00857, glmM, glmS, GCA_002005185_00917, murA, GCA_002005185_01161, glmU, GCA_002005185_01704, CYK26_02600, CYK26_02610, GCA_002005185_01751, GCA_002005185_01752, ddl, murC, murG, murD, mraY, murF, ftsL, rsmH, mraZ, CYK26_03110, aspS, hisS, GCA_002005185_01859, CYK26_03145, GCA_002005185_01861, GCA_002005185_01863, mntP, GCA_002005185_01869, GCA_002005185_01870, GCA_002005185_01871, rodA, GCA_002005185_01873, GCA_002005185_01874, GCA_002005185_01875, GCA_002005185_01876, CYK26_07660, radC, GCA_002005185_01879, GCA_002005185_01880, GCA_002005185_01882, murB, DWV36_08935, CYK26_06990, GCA_002005185_02012, GCA_002005185_02013, mfd
Mixed, incl. Regulation of cell shape, and Penicillin binding: GCA_002005185_00171, GCA_002005185_00221, GCA_002005185_00772, GCA_002005185_00825, GCA_002005185_00857, glmM, glmS, GCA_002005185_00917, murA, GCA_002005185_01161, glmU, GCA_002005185_01704, CYK26_02610, GCA_002005185_01751, GCA_002005185_01752, ddl, murC, murG, murD, mraY, murF, ftsL, rsmH, mraZ, CYK26_03110, aspS, hisS, GCA_002005185_01859, CYK26_03145, GCA_002005185_01861, GCA_002005185_01863, mntP, GCA_002005185_01869, GCA_002005185_01870, GCA_002005185_01871, rodA, GCA_002005185_01873, GCA_002005185_01874, GCA_002005185_01875, GCA_002005185_01876, CYK26_07660, radC, GCA_002005185_01879, GCA_002005185_01880, GCA_002005185_01882, murB, DWV36_08935, CYK26_06990, GCA_002005185_02012, GCA_002005185_02013, mfd
Mixed, incl. Peptidoglycan biosynthesis, and Cell division site: GCA_002005185_00171, GCA_002005185_00221, GCA_002005185_00825, GCA_002005185_00857, glmM, glmS, GCA_002005185_00917, murA, glmU, GCA_002005185_01704, CYK26_02610, GCA_002005185_01751, GCA_002005185_01752, ddl, murC, murG, murD, mraY, murF, ftsL, rsmH, mraZ, murB, DWV36_08935, CYK26_06990, GCA_002005185_02012, GCA_002005185_02013, mfd
Mixed, incl. Peptidoglycan biosynthesis, and Cell division site: GCA_002005185_00171, GCA_002005185_00221, GCA_002005185_00825, GCA_002005185_00857, glmM, glmS, GCA_002005185_00917, murA, glmU, GCA_002005185_01704, CYK26_02610, GCA_002005185_01751, GCA_002005185_01752, ddl, murC, murG, murD, mraY, murF, ftsL, rsmH, mraZ, murB
Mixed, incl. Peptidoglycan synthesis, and Cell division site: GCA_002005185_00171, GCA_002005185_00825, GCA_002005185_00917, murA, CYK26_02610, GCA_002005185_01751, GCA_002005185_01752, ddl, murC, murG, murD, mraY, murF, ftsL, rsmH, mraZ, murB
Peptidoglycan synthesis, and PASTA domain: GCA_002005185_00171, GCA_002005185_00825, GCA_002005185_00917, murA, ddl, murC, murG, murD, mraY, murF, murB
Peptidoglycan synthesis, and PASTA domain: GCA_002005185_00171, GCA_002005185_00917, murC, murG, murD, mraY
Mixed, incl. Large ribosomal subunit, and Nucleotide-binding alpha-beta plait domain superfamily: rplO, rpmD, rplR, rplF, rplX, rpmC, rplV, rplW
Mixed, incl. UTP metabolic process, and UvrB, interaction domain: DWV36_08935, CYK26_06990, GCA_002005185_02012, GCA_002005185_02013, mfd
Mixed, incl. Regulation of cell shape, and Aminoacyl-tRNA synthetase, class II: GCA_002005185_00772, GCA_002005185_01161, CYK26_03110, aspS, hisS, GCA_002005185_01859, CYK26_03145, GCA_002005185_01861, GCA_002005185_01863, mntP, GCA_002005185_01869, GCA_002005185_01870, GCA_002005185_01871, rodA, GCA_002005185_01873, GCA_002005185_01874, GCA_002005185_01875, GCA_002005185_01876, CYK26_07660, radC, GCA_002005185_01879, GCA_002005185_01880, GCA_002005185_01882
Mixed, incl. Regulation of cell shape, and AAA domain: GCA_002005185_00772, GCA_002005185_01161, CYK26_03110, mntP, GCA_002005185_01869, GCA_002005185_01870, GCA_002005185_01871, rodA, GCA_002005185_01873, GCA_002005185_01874, GCA_002005185_01875, GCA_002005185_01876, CYK26_07660, radC, GCA_002005185_01879, GCA_002005185_01880, GCA_002005185_01882
Mixed, incl. Regulation of cell shape, and AAA domain: mntP, GCA_002005185_01869, GCA_002005185_01870, GCA_002005185_01871, rodA, GCA_002005185_01873, GCA_002005185_01874, GCA_002005185_01875, GCA_002005185_01876, CYK26_07660, radC
Regulation of cell shape, and AAA domain: rodA, GCA_002005185_01873, GCA_002005185_01874, GCA_002005185_01875, GCA_002005185_01876, CYK26_07660
Mixed, incl. Aminoacyl-tRNA synthetase, class II, and Ferric uptake regulator family: aspS, hisS, GCA_002005185_01859, CYK26_03145, GCA_002005185_01861, GCA_002005185_01863
Mixed, incl. Chromosome segregation, and AAA domain: D3219_07895, GCA_002005185_00560, GCA_002005185_00562, GCA_002005185_00563, CYK26_08215, CYK26_08220
Mixed, incl. Glycosyl transferase family 4, and ACT domain: GCA_002005185_00193, GCA_002005185_00194, GCA_002005185_00195, GCA_002005185_00196, GCA_002005185_00197
Mixed, incl. GIY-YIG endonuclease, and DALR anticodon binding: argS, CYK26_04450, GCA_002005185_00236, D3219_03190, GCA_002005185_00238, D3219_03200, GCA_002005185_00240, GCA_002005185_00241, GCA_002005185_00242, GCA_002005185_00243
Mixed, incl. Peptidyl-proline modification, and HAD-superfamily hydrolase, subfamily IIB: D3219_03190, GCA_002005185_00238, D3219_03200, GCA_002005185_00240, GCA_002005185_00241
Mixed, incl. DNA recombination, and SecD/SecF GG Motif: GCA_002005185_01224, DWV36_09230, GCA_002005185_01226, GCA_002005185_01227, DWV36_09215, GCA_002005185_01229, GCA_002005185_01230, GCA_002005185_01231, ruvC, ruvA, ruvB, GCA_002005185_01235, queA, tgt, CYK26_10000, secD, secF, GCA_002005185_01242
Mixed, incl. SecD/SecF GG Motif, and Holliday junction helicase complex: ruvC, ruvA, ruvB, GCA_002005185_01235, queA, tgt, CYK26_10000, secD, secF, GCA_002005185_01242
